One subsystem of EMBL GEMs Hyphomicrobium denitrificans ATCC 51888, a genome-scale metabolic model of Hyphomicrobium denitrificans ATCC 51888: 3 reactions and 1 gene.
The model file names no subsystems; reactions are grouped by the subsystem or pathway that their identifiers have in BiGG, VMH, KEGG or MetaCyc, so a group may be only a fragment of its pathway.

1. Fatty acid  CoA ligase  hexadecanoate, EC 6.2.1.3
   ATP + Coenzyme A + Hexadecanoate (n-C16:0) -> AMP + Palmitoyl-CoA (n-C16:0CoA) + Diphosphate  (cytosol)
   Genes: WP_013215798.1

2. Fatty acid  CoA ligase  hexadecenoate
   ATP + Coenzyme A + Hexadecenoate (n-C16:1) -> AMP + Hexadecenoyl-CoA (n-C16:1CoA) + Diphosphate  (cytosol)
   Genes: WP_013215798.1

3. Fatty acid  CoA ligase  octadecenoate
   ATP + Coenzyme A + Octadecenoate (n-C18:1) -> AMP + Octadecenoyl-CoA (n-C18:1CoA) + Diphosphate  (cytosol)
   Genes: WP_013215798.1

Subsystem: Fatty acid activation